Organism: Paracoccus aestuariivivens. Proteins placed by automatic annotation (unreviewed entries).

Member: 3-deoxy-8-phosphooctulonate synthase (EC 2.5.1.55). Genes: kdsA (GL286_16570, A0A6L6JFF2)
  D-arabinose 5-phosphate + phosphoenolpyruvate + H2O = 3-deoxy-alpha-D-manno-2-octulosonate-8-phosphate + phosphate [RHEA:14053]

Pathway: lipopolysaccharide biosynthesis (bacterial outer membrane biogenesis) in Paracoccus aestuariivivens.
